L-valine biosynthesis in Dubosiella newyorkensis

Class: Amino-acid biosynthesis. Proteins placed by automatic annotation (unreviewed entries).

Sub-pathway: L-valine from pyruvate
Step 1 of 4: acetolactate synthase (EC 2.2.1.6). Genes: BO225_09135 (A0A1U7NL20), BO225_09140 (A0A1U7NL21)
  2 pyruvate + H(+) = (2S)-2-acetolactate + CO2 [RHEA:25249]
Step 2 of 4: ketol-acid reductoisomerase (NADP(+)) (EC 1.1.1.86); ketol-acid reductoisomerase [NAD(P)(+)] (EC 1.1.1.383). Genes: ilvC (BO225_06800, A0A1U7NM29)
  (2R)-2,3-dihydroxy-3-methylbutanoate + NADP(+) = (2S)-2-acetolactate + NADPH + H(+) [RHEA:22068]
  (2R,3R)-2,3-dihydroxy-3-methylpentanoate + NADP(+) = (S)-2-ethyl-2-hydroxy-3-oxobutanoate + NADPH + H(+) [RHEA:13493]
Step 3 of 4: dihydroxy-acid dehydratase (EC 4.2.1.9). Genes: ilvD (BO225_09130, A0A1U7NL18)
  (2R,3R)-2,3-dihydroxy-3-methylpentanoate = (S)-3-methyl-2-oxopentanoate + H2O [RHEA:27694]
  (2R)-2,3-dihydroxy-3-methylbutanoate = 3-methyl-2-oxobutanoate + H2O [RHEA:24809]
Step 4 of 4: branched-chain-amino-acid transaminase (EC 2.6.1.42). Genes: BO225_09765 (A0A1U7NKL4)
  L-leucine + 2-oxoglutarate = 4-methyl-2-oxopentanoate + L-glutamate [RHEA:18321]
  L-valine + 2-oxoglutarate = 3-methyl-2-oxobutanoate + L-glutamate [RHEA:24813]
  L-isoleucine + 2-oxoglutarate = (S)-3-methyl-2-oxopentanoate + L-glutamate [RHEA:24801]
